Organism: Mus musculus
Source: Rat Genome Database disease ontology annotations
Evidence codes: ISO sequence orthology

Genes annotated directly (2):
- Gch1 (GTP cyclohydrolase 1): treatment, ISO PMID:8602831
- Htr2a (5-hydroxytryptamine (serotonin) receptor 2A): treatment, ISO PMID:19318092

Disease: endotoxin shock
When endotoxemia, a condition characterized by the presence of endotoxins (bacterial lipopolysacharrides) in the blood is accompanied by hypotension despite adequate fluid infusion, it is called endotoxin shock. On lysis of, or secretion by gram-negative bacteria, bacterial lipopolysacharride (LPS) enters the systemic circulation and initiates a pathophysiologic cascade of pro-inflammatory mediators.
Identifier: DOID:9007601
Synonyms: endotoxic shock
Parent terms: is a Endotoxemia
